One subsystem of EMBL GEMs Corynebacterium pyruviciproducens ATCC BAA 1742, a genome-scale metabolic model of Corynebacterium pyruviciproducens ATCC BAA 1742: 3 reactions and 3 genes.
The model file names no subsystems; reactions are grouped by the subsystem or pathway that their identifiers have in BiGG, VMH, KEGG or MetaCyc, so a group may be only a fragment of its pathway.

- CoA + H2O => 2 H+ + Pantetheine 4'-phosphate + Adenosine 3',5'-bisphosphate in the cytosol. Acyl Carrier Protein Synthase (EC 3.6.1.-), encoded by WP_016459109.1.
- 2-C-methyl-D-erythritol 2,4-cyclodiphosphate + H+ + Ferredoxin (reduced form 4:2) => 1-hydroxy-2-methyl-2-(E)-butenyl 4-diphosphate + H2O + Ferredoxin (oxidized form 4:2) in the cytosol. 2C-methyl-D-erythritol 2,4 cyclodiphosphate dehydratase, encoded by WP_040426875.1.
- D-4'-Phosphopantothenate + CTP + L-Cysteine => N-((R)-4-Phosphopantothenoyl)-L-cysteine + CDP + H+ + Phosphate in the cytosol. Phosphopantothenate-cysteine ligase (EC 6.3.2.5), encoded by WP_084594636.1.

Genes: WP_016459109.1, WP_040426875.1, WP_084594636.1

Subsystem: Vitamins and Cofactor Biosynthesis